# Protein modification > protein folding and quality control

Organism: Arabidopsis thaliana
Source: MapMan bin assignment (Mercator4 X4, Ensembl Plants 39)

Protein modification > protein folding and quality control > N-glycan-dependent machinery (7):
- AT5G07340 (Calreticulin family protein)
- AT5G43710 (Glycosyl hydrolase family 47 protein)
- CNX1 (calnexin 1)
- CRT1b (calreticulin 1b)
- CRT3 (calreticulin 3)
- EBS1 (EMS-MUTAGENIZED BRI1 SUPPRESSOR 1)
- MNS3 (alpha-mannosidase 3)

Protein modification > protein folding and quality control > N-glycan-independent machinery (3):
BIP1 BIP2 BIP3

Protein modification > protein folding and quality control > NAC ribosome-associated chaperone complex (6):
NACA3 NACA5 AT4G10480 NACA2 AT3G12390 AT1G73230

Protein modification > protein folding and quality control > RAC ribosome-associated chaperone complex (2):
AT3G11450, AT5G06110

Protein modification > protein folding and quality control > protein folding catalyst activities (43):
AT1G18170, AT1G20810, AT1G26940, AT1G53780, AT1G73655, AT1G74070, AT2G21130, AT2G38730, AT2G43560, AT2G47320, AT3G12340, AT3G15520, AT3G22920, AT3G55520, AT3G60370, AT3G63400, AT3G66654, AT4G19830, AT4G26555, AT4G32420, AT4G33060, AT4G34960, AT5G05420, AT5G13410, AT5G19370,
AT5G35100, AT5G48570, CYP38, CYP5, CYP59, FKBP13, FKBP15-1, FKBP53, PAS1, PIN1AT, PnsL4, Pnsl5, PUB49, ROC2, ROC3, ROC4, ROC5, ROF1

Identifier: 18.13
Parent bin: Protein modification
Child terms with annotated genes: Protein modification > protein folding and quality control > N-glycan-dependent machinery (7); Protein modification > protein folding and quality control > N-glycan-independent machinery (3); Protein modification > protein folding and quality control > NAC ribosome-associated chaperone complex (6); Protein modification > protein folding and quality control > RAC ribosome-associated chaperone complex (2); Protein modification > protein folding and quality control > protein folding catalyst activities (43)
